Cellular respiration > oxidative phosphorylation > cytochrome c reductase complex > component QCR9
Brassica rapa, MapMan bin assignment (PLAZA 5.0)

Identifier: 2.4.3.8
Parent bin: Cellular respiration > oxidative phosphorylation > cytochrome c reductase complex

Genes assigned to this bin (2):
- BraA09t40043Z
- BraA04t16378Z
